Organism: Mus musculus (translated from human by orthology)
Evidence: text mining, prediction, high-throughput screens or automatic expansion of pathway diagrams; not curated as such by hand

Text-mined or predicted regulation:
- Hand1 (Heart- and neural crest derivatives-expressed protein 1) induces transcription of [this gene product] [ExTRI; PMID 15226298]
- Mef2a (Myocyte-specific enhancer factor 2A) induces transcription of [this gene product] [ExTRI; PMID 11809751]
- Pitx2 (Pituitary homeobox 2) induces transcription of [this gene product] [ExTRI; PMID 21109964]
- [this gene product] induces transcription of [this gene product] [ExTRI; PMID 11809751]
- Transcription factors without a cited paper, each regulates transcription of [this gene product]: Cebpa, E2f1, Egr1, Esr1, Fos, Foxa1, Hnf4a, Sox2, Stat1, Tfap2c, Tp53 [PAZAR, DoRothEA confidence D]; Ctcf [ENCODE-distal, PAZAR, DoRothEA confidence D]; Gabpa, Nanog, Rad21 [ENCODE-distal]

Target: Twist2
Identifier: A5D6P6